Coenzyme metabolism > NAD/NADP biosynthesis > de-novo pathway > quinolinate phosphoribosyl transferase
Fragaria vesca, MapMan bin assignment (PLAZA 5.0)

Identifier: 7.9.1.3
Parent bin: Coenzyme metabolism > NAD/NADP biosynthesis > de-novo pathway

Genes assigned to this bin (1):
- FvH4_4g32330
